Nucleotide interconversion in Delftia acidovorans CCUG 15835
Subsystem of AGORA2 Delftia acidovorans CCUG 15835, a genome-scale metabolic model of Delftia acidovorans CCUG 15835, version 2.01. It holds 74 reactions and 65 genes.

- 2,3-cyclic UMP(1-) + H2O => 3-UMP(2-) + H+ in the cytosol. 2,3-Cyclic UMP 3-nucleotidohydrolase (EC 3.1.4.16), encoded by HMPREF9702_RS17340.
- 2,3-Cyclic CMP + H2O => 3-cmp + H+ in the cytosol. 2,3-Cyclic CMP 3-nucleotidohydrolase (EC 3.1.4.16), encoded by HMPREF9702_RS17340.
- 2,3-Cyclic AMP + H2O => 3-AMP(2-) + H+ in the cytosol. 2,3-Cyclic AMP 3-nucleotidohydrolase (EC 3.1.4.16), encoded by HMPREF9702_RS17340.
- 2,3-Cyclic GMP + H2O => 3-GMP + H+ in the cytosol. 2,3-Cyclic GMP 3-nucleotidohydrolase (EC 3.1.4.16), encoded by HMPREF9702_RS17340.
- AMP + ATP <=> 2 ADP in the cytosol. Adenylate Kinase (EC 2.7.4.3), encoded by 883100.3.4276_17.peg.
- AMP + GTP <=> ADP + GDP in the cytosol. Adentylate Kinase (GTP) (EC 2.7.4.10, 2.7.4.4), encoded by 883100.3.4276_17.peg.
- ATP => 3,5-cyclic AMP(1-) + Diphosphate in the cytosol. Adenylate Cyclase (EC 4.6.1.1), encoded by (HMPREF9702_RS12770 or WP_016454397.1 or HMPREF9702_RS18320 or HMPREF9702_RS18245) or (WP_016454397.1 or HMPREF9702_RS12770 or HMPREF9702_RS18245 or HMPREF9702_RS18320).
- 3,5-cyclic AMP(1-) + H2O => AMP + H+ in the cytosol. 3, 5-Cyclic-Nucleotide Phosphodiesterase (EC 3.1.4.17, 3.1.4.53), encoded by HMPREF9702_RS09895.
- ADPribose + H2O => AMP + 2 H+ + alpha-D-Ribose 5-phosphate in the cytosol. ADPribose Diphosphatase (EC 3.6.1.13), encoded by HMPREF9702_RS00610.
- AMP + H2O + H+ => IMP + Ammonium in the cytosol. Adenosine Monophosphate Deaminase (EC 3.5.4.17, 3.5.4.6), encoded by WP_016454246.1.
- L-aspartate + GTP + IMP => N6-(1,2-Dicarboxyethyl)-AMP + GDP + 2 H+ + phosphate in the cytosol. Adenylosuccinate Synthase (EC 6.3.4.4), encoded by 883100.3.789.peg.
- H2O + IMP + NAD+ => H+ + NADH + Xanthosine 5-phosphate in the cytosol. IMP Dehydrogenase (EC 1.1.1.205), encoded by 883100.3.2586_19.peg.
- ATP + L-glutamine + H2O + Xanthosine 5-phosphate => AMP + L-glutamate + GMP + 2 H+ + Diphosphate in the cytosol. GMP Synthase (EC 6.3.5.2), encoded by 883100.3.2591_17.peg or 883100.3.5550_17.peg or 883100.3.846_17.peg.
- ATP + GMP <=> ADP + GDP in the cytosol. Guanylate Kinase (GMP:ATP) (EC 2.7.4.8), encoded by (HMPREF9702_RS23175 or WP_016450311.1) or (WP_016450311.1 or HMPREF9702_RS23175).
- dATP + GMP <=> dADP + GDP in the cytosol. guanylate kinase (GMPdATP) (EC 2.7.4.8), encoded by HMPREF9702_RS23175 or WP_016450311.1.
- AMP + dATP <=> ADP + dADP in the cytosol. adenylate kinase (dATP), encoded by 883100.3.4276_17.peg.
- ATP + dADP <=> ADP + dATP in the cytosol. Nucleoside-Diphosphate Kinase (ATP:dADP) (EC 2.7.4.6), encoded by HMPREF9702_RS03820 or WP_016447563.1.
- ATP + dAMP(2-) <=> ADP + dADP in the cytosol. ATP:AMP Phosphotransferase Ec:2.7.4.11, encoded by WP_016445898.1 or HMPREF9702_RS08280.
- GMP + 2 H+ + NADPH => IMP + NADP+ + Ammonium in the cytosol. GMP Reductase (EC 1.7.1.7), encoded by 883100.3.435.peg.
- GMP + H2O => Guanosine + phosphate in the cytosol. 5-Nucleotidase (GMP) (EC 3.1.3.5), encoded by HMPREF9702_RS00005 or HMPREF9702_RS00110 or WP_016450866.1 or HMPREF9702_RS07035.
- Guanosine + H2O + H+ <=> Ammonium + xanthosine in the cytosol. Guanosine Aminohydrolase (EC 3.5.4.15), encoded by HMPREF9702_RS00990 or WP_016452746.1 or HMPREF9702_RS28125 or WP_034347626.1.
- H2O + Xanthosine 5-phosphate => phosphate + xanthosine in the cytosol. 5-Nucleotidase (XMP) (EC 3.1.3.5), encoded by WP_016450866.1 or HMPREF9702_RS07035 or HMPREF9702_RS00005 or HMPREF9702_RS00110.
- AMP + H2O => Adenine + alpha-D-Ribose 5-phosphate in the cytosol. AMP nucleosidase (EC 3.2.2.4), encoded by HMPREF9702_RS20035 or WP_016446546.1.
- P(1),P(4)-bis(5-adenosyl) tetraphosphate(4-) + H2O => 2 ADP + 2 H+ in the cytosol. Ap4A hydrolase (EC 3.6.1.41), encoded by HMPREF9702_RS27155.
- H2O + adenosine 3,5-bismonophosphate(4-) => AMP + phosphate in the cytosol. 3, 5-Bisphosphate Nucleotidase (EC 3.1.3.7, 3.1.3.97), no gene assigned.
- 3,5-Cyclic nucleotide + H2O <=> Nucleoside 5-phosphate in the cytosol. 3,5-Cyclic-nucleotide 5-nucleotidohydrolase, encoded by HMPREF9702_RS09895.
- ATP + CMP <=> ADP + CDP in the cytosol. Cytidylate Kinase (CMP) (EC 2.7.4.14, 2.7.4.25), encoded by HMPREF9702_RS17995.
- AMP + CTP <=> ADP + CDP in the cytosol. adenylate kinase (CTP), encoded by 883100.3.4276_17.peg.
- ATP + CDP <=> ADP + CTP in the cytosol. Nucleoside-Diphosphate Kinase (ATP:CDP) (EC 2.7.4.6), encoded by HMPREF9702_RS03820 or WP_016447563.1.
- CTP + H2O + H+ => Ammonium + UTP in the cytosol. dCTP deaminase (EC 3.5.4.13), encoded by HMPREF9702_RS27195 or WP_013803686.1.
- ATP + Ammonium + UTP => ADP + CTP + 2 H+ + phosphate in the cytosol. CTP Synthase (NH3) (EC 6.3.4.2), encoded by HMPREF9702_RS03415 or (WP_016449252.1 or HMPREF9702_RS05110).
- ATP + UDP <=> ADP + UTP in the cytosol. Nucleoside-Diphosphate Kinase (ATP:UDP) (EC 2.7.4.6), encoded by 883100.3.774_16.peg.
- AMP + UTP <=> ADP + UDP in the cytosol. Uridine triphosphate:AMP phosphotransferase (EC 2.7.4.10), encoded by 883100.3.4276_17.peg.
- CDP + Reduced thioredoxin => dCDP + H2O + Oxidized thioredoxin in the cytosol. Ribonucleoside-Diphosphate Reductase (CDP) (EC 1.17.4.1), encoded by HMPREF9702_RS05590 or HMPREF9702_RS05595.
- AMP + dCTP <=> ADP + dCDP in the cytosol. adenylate kinase (dCTP), encoded by 883100.3.4276_17.peg.
- ATP + dCMP <=> ADP + dCDP in the cytosol. Cytidylate Kinase (dCMP) (EC 2.7.4.13, 2.7.4.14, 2.7.4.25), encoded by HMPREF9702_RS17995.
- ATP + dCDP <=> ADP + dCTP in the cytosol. Nucleoside-Diphosphate Kinase (ATP:dCDP) (EC 2.7.4.6), encoded by HMPREF9702_RS03820 or WP_016447563.1.
- dCTP + H2O + H+ => dUTP + Ammonium in the cytosol. dCTP deaminase (EC 3.5.4.13), encoded by HMPREF9702_RS27195 or WP_013803686.1.
- AMP + dUTP <=> ADP + dUDP in the cytosol. adenylate kinase (dUTP), encoded by 883100.3.4276_17.peg.
- ATP + dUDP <=> ADP + dUTP in the cytosol. Nucleoside-Diphosphate Kinase (ATP:dUDP) (EC 2.7.4.6), encoded by HMPREF9702_RS03820 or WP_016447563.1.
- ATP + dUMP <=> ADP + dUDP in the cytosol. ATP:dUMP Phosphotransferase (EC 3.2.1.18), encoded by (HMPREF9702_RS23175 or WP_016450311.1) or WP_016452861.1.
- ATP + dGMP <=> ADP + dGDP in the cytosol. Deoxyguanylate Kinase (dGMP:ATP) (EC 2.7.4.12, 2.7.4.13, 2.7.4.8), encoded by (HMPREF9702_RS23175 or WP_016450311.1) or WP_016453949.1 or (WP_016450311.1 or HMPREF9702_RS23175).
- AMP + dGTP <=> ADP + dGDP in the cytosol. adenylate kinase (dGTP), encoded by 883100.3.4276_17.peg.
- ATP + dGDP <=> ADP + dGTP in the cytosol. Nucleoside-Diphosphate Kinase (ATP:dGDP) (EC 2.7.4.6), encoded by HMPREF9702_RS03820 or WP_016447563.1.
- dGTP + H2O => Deoxyguanosine + triphosphate(5-) in the cytosol. Nucleoside triphosphate tripolyhydrolase (EC 3.1.5.1), encoded by WP_016450978.1.
- AMP + triphosphate(5-) <=> ADP + Diphosphate in the cytosol. adenylate kinase (Inorganic triphosphate) (EC 2.7.4.3), encoded by WP_016445898.1 or HMPREF9702_RS08280.
- ATP + Deoxyuridine => ADP + dUMP + H+ in the cytosol. Deoxyuridine Kinase (ATP:Deoxyuridine) (EC 2.7.1.145, 2.7.1.21), encoded by WP_016452945.1.
- dUMP + 5,10-Methylenetetrahydrofolate => 7,8-Dihydrofolate + dTMP in the cytosol. Thymidylate Synthase (EC 2.1.1.45), encoded by 883100.3.833_20.peg.
- ATP + dTMP => ADP + dTDP in the cytosol. DTMP Kinase (EC 2.7.4.12, 2.7.4.13, 2.7.4.9), encoded by HMPREF9702_RS28905 or WP_016453949.1 or WP_016452861.1.
- AMP + dTTP <=> ADP + dTDP in the cytosol. adenylate kinase (dTTP), encoded by 883100.3.4276_17.peg.
- ATP + dTDP <=> ADP + dTTP in the cytosol. Nucleoside-Diphosphate Kinase (ATP:dTDP) (EC 2.7.4.6), encoded by HMPREF9702_RS03820 or WP_016447563.1.
- GTP + 3 H2O <=> 2-Amino-5-formylamino-6-(5-phosphoribosylamino)pyrimidin-4(3H)-one + H+ + 2 phosphate in the cytosol. GTP 8,9-hydrolase (phosphate-forming), encoded by WP_013804017.1.
- H2O + Inosine => Hypoxanthine + D-ribose in the cytosol. Inosine hydrolase (EC 3.2.2.8), encoded by WP_016445702.1.
- H2O + Hypoxanthine + NAD+ => H+ + NADH + Xanthine in the cytosol. hypoxanthine dehydrogenase (EC 1.17.1.4), encoded by HMPREF9702_RS07495 or (HMPREF9702_RS28185 or HMPREF9702_RS15065) or (HMPREF9702_RS15070 or HMPREF9702_RS28190) or (HMPREF9702_RS15075 or HMPREF9702_RS28190).
- ATP + GDP <=> ADP + GTP in the cytosol. Nucleoside-Diphosphate Kinase (ATP:GDP) (EC 2.7.4.6), encoded by HMPREF9702_RS03820 or WP_016447563.1.
- ATP + dIDP <=> ADP + dITP(4-) in the cytosol. Nucleoside-Diphosphate Kinase (ATP:DIDP) (EC 2.7.4.6), encoded by WP_016447563.1.
- ATP + Nucleoside phosphate <=> ADP + Nucleoside diphosphate in the cytosol. ATP:nucleoside-phosphate phosphotransferase, encoded by WP_016450311.1 or HMPREF9702_RS23175.
- dAMP(2-) + H2O => 2-deoxyadenosine + phosphate in the cytosol. 5-Nucleotidase (dAMP) (EC 3.1.3.5, 3.1.3.89), encoded by HMPREF9702_RS07035 or WP_016450866.1 or HMPREF9702_RS00110 or HMPREF9702_RS00005.
- 2-deoxyadenosine + H2O + H+ => Deoxyinosine + Ammonium in the cytosol. Deoxyadenosine Deaminase (EC 3.5.4.4), encoded by WP_016452614.1 or HMPREF9702_RS27215.
- AMP + H2O => Adenosine + phosphate in the cytosol. 5-Nucleotidase (AMP) (EC 3.1.3.5), encoded by HMPREF9702_RS07035 or WP_016450866.1 or HMPREF9702_RS00110 or HMPREF9702_RS00005.
- Adenosine + ATP => ADP + AMP + H+ in the cytosol. Adenosine Kinase (EC 2.7.1.20, 2.7.1.74), encoded by WP_016453144.1 or (WP_016451024.1 or HMPREF9702_RS01250).
- dGMP + H2O => Deoxyguanosine + phosphate in the cytosol. 5-Nucleotidase (dGMP) (EC 3.1.3.5, 3.1.3.89), encoded by WP_016450866.1 or HMPREF9702_RS07035 or HMPREF9702_RS00005 or HMPREF9702_RS00110.
- 3,5-cyclic GMP(1-) + H2O => GMP + H+ in the cytosol. 3, 5-Cyclic-Nucleotide Phosphodiesterase (EC 3.1.4.17, 3.1.4.35), encoded by HMPREF9702_RS09895.
- H2O + Guanosine 3,5-bis(diphosphate) => GDP + Diphosphate in the cytosol. guanosine-3,5-bis(diphosphate) 3-diphosphatase (EC 3.1.7.2), encoded by HMPREF9702_RS23185.
- ATP + Pseudouridine <=> ADP + H+ + Pseudouridine 5-phosphate in the cytosol. ATP:pseudouridine 5-phosphotransferase, encoded by HMPREF9702_RS30320.
- ADP + Reduced thioredoxin => dADP + H2O + Oxidized thioredoxin in the cytosol. Ribonucleoside-Diphosphate Reductase (ADP) (EC 1.17.4.1), encoded by HMPREF9702_RS05590 or HMPREF9702_RS05595.
- GDP + Reduced thioredoxin => dGDP + H2O + Oxidized thioredoxin in the cytosol. Ribonucleoside-Diphosphate Reductase (GDP) (EC 1.17.4.1), encoded by HMPREF9702_RS05590 or HMPREF9702_RS05595.
- Reduced thioredoxin + UDP => dUDP + H2O + Oxidized thioredoxin in the cytosol. Ribonucleoside-Diphosphate Reductase (UDP) (EC 1.17.4.1), encoded by HMPREF9702_RS05590 or HMPREF9702_RS05595.
- ATP + H+ + sulfate => 5-adenylyl sulfate(2-) + Diphosphate in the cytosol. Sulfate Adenylyltransferase (EC 2.7.7.4), encoded by 883100.3.4004_10.peg or 883100.3.4005_9.peg.
- 5-adenylyl sulfate(2-) + ATP => ADP + H+ + Phosphoadenosine phosphosulfate in the cytosol. Adenylyl-Sulfate Kinase (EC 2.7.1.25), encoded by 883100.3.3415.peg.
- ATP + Thymidine => ADP + dTMP + H+ in the cytosol. Thymidine Kinase (ATP:Thymidine) (EC 2.7.1.145, 2.7.1.21), encoded by WP_016452945.1.
- ATP + UMP <=> ADP + UDP in the cytosol. UMP Kinase (EC 2.7.4.14, 2.7.4.22, 2.7.4.4), encoded by (HMPREF9702_RS08280 or WP_016445898.1) or (HMPREF9702_RS23175 or WP_016450311.1).
- Cytidine + ITP(3-) => CMP + H+ + IDP(3-) in the cytosol. ITPcytidine 5-phosphotransferase (EC 2.7.4.14), encoded by HMPREF9702_RS17995.
- ATP + IDP(3-) <=> ADP + ITP(3-) in the cytosol. Nucleoside-Diphosphate Kinase (ATP:IDP) (EC 2.7.4.6), encoded by HMPREF9702_RS03820 or WP_016447563.1.